Organism: Streptomyces showdoensis. Proteins placed by automatic annotation (unreviewed entries).

Sub-pathway: L-glutamate 5-semialdehyde from L-glutamate
Step 1 of 2: glutamate 5-kinase (EC 2.7.2.11). Genes: proB (VO63_01465, A0A2P2GVK3)
  L-glutamate + ATP = L-glutamyl 5-phosphate + ADP [RHEA:14877]
Step 2 of 2: glutamate-5-semialdehyde dehydrogenase (EC 1.2.1.41). Genes: proA (VO63_01475, A0A2P2GVK0)
  L-glutamate 5-semialdehyde + phosphate + NADP(+) = L-glutamyl 5-phosphate + NADPH + H(+) [RHEA:19541]

Not placed at a step:
Other members. Genes: rocD (VO63_34525, A0A2P2GD00)

Pathway: L-proline biosynthesis (amino-acid biosynthesis) in Streptomyces showdoensis.
